Organism: Micrococcus luteus NCTC 2665, genome GCF_000023205.1 (Actinomycetota); 2 of 2 orthologous groups of one pathway present.

- AceA, Isocitrate lyase (COG2224; EC 4.1.3.1): MLUT_RS12605 (WP_012750705.1, 435 aa)
- AceB, Malate synthase (COG2225; EC 2.3.3.9): MLUT_RS12610 (WP_010079596.1, 587 aa)

Pathway or system: TCA cycle, glyoxylate bypass.
